Organism: Citrus clementina
Source: MapMan bin assignment (PLAZA 5.0)

Genes assigned to this bin (10):
- LOC18048223 (kinesin-like protein NACK1)
- LOC18054646 (kinesin-like protein KIN-7B)
- LOC18041046 (kinesin-like protein KIN-7F)
- LOC18034863 (kinesin-like protein KIN-7D, mitochondrial)
- LOC18041205 (kinesin-like protein KIN-7C, mitochondrial)
- LOC18036275 (kinesin-like protein KIN-7G)
- LOC18034868 (kinesin-like protein KIN-7F)
- LOC18034779 (kinesin-like protein KIN-7N)
- LOC18031869 (kinesin-like protein KIN-7O)
- LOC18039615 (kinesin-like protein KIN-7K, chloroplastic)

MapMan bin: Cytoskeleton organisation > microtubular network > Kinesin microtubule-based motor protein activities > motor protein (Kinesin-7)
Identifier: 20.1.3.6
Parent bin: Cytoskeleton organisation > microtubular network > Kinesin microtubule-based motor protein activities
